Glycerophospholipid metabolism in Pleomorphomonas koreensis DSM 23070
Subsystem of EMBL GEMs Pleomorphomonas koreensis DSM 23070, a genome-scale metabolic model of Pleomorphomonas koreensis DSM 23070. It holds 123 reactions and 17 genes.
The model file names no subsystems; reactions are grouped by the subsystem or pathway that their identifiers have in BiGG, VMH, KEGG or MetaCyc, so a group may be only a fragment of its pathway.

1. 2-acyl-glycerophospho-ethanolamine acyltransferase (n-C14:0)
   2-Acyl-sn-glycero-3-phosphoethanolamine (n-C14:0) + ATP + Tetradecanoate (n-C14:0) => AMP + Phosphatidylethanolamine (ditetradecanoyl, n-C14:0) + Diphosphate  (cytosol)
   Genes: WP_053239633.1

2. 2-acyl-glycerophospho-glycerol acyltransferase (n-C14:0)
   2-Acyl-sn-glycero-3-phosphoglycerol (n-C14:0) + ATP + Tetradecanoate (n-C14:0) => AMP + Phosphatidylglycerol (ditetradecanoyl, n-C14:0) + Diphosphate  (cytosol)
   Genes: WP_053239633.1

3. Acyl-(acyl carrier protein):phosphate acyltransferase (C12:0)
   Dodecanoyl-ACP (n-C12:0ACP) + H+ + Phosphate => Acyl carrier protein + Dodecanoly-phosphate (n-C12:0)  (cytosol)
   Genes: WP_026784606.1 or (WP_026782996.1 and WP_026784606.1)

4. Acyl-phosphate:glycerol-3-phosphate acyltransferase (C12:0)
   Dodecanoly-phosphate (n-C12:0) + Glycerol 3-phosphate => 1-dodecanoyl-sn-glycerol 3-phosphate + H+ + Phosphate  (cytosol)
   Genes: WP_053239670.1

5. 1-tetradecanoyl-sn-glycerol 3-phosphate O-acyltransferase (n-C12:0), EC 2.3.1.51
   1-dodecanoyl-sn-glycerol 3-phosphate + Dodecanoyl-ACP (n-C12:0ACP) => Acyl carrier protein + 1,2-didodecanoyl-sn-glycerol 3-phosphate  (cytosol)
   Genes: WP_026783846.1 or WP_036789361.1

6. CDP-diacylglycerol synthetase (n-C12:0), EC 2.7.7.41
   CTP + H+ + 1,2-didodecanoyl-sn-glycerol 3-phosphate => CDP-1,2-didodecanoylglycerol + Diphosphate  (cytosol)
   Genes: WP_026782094.1

7. Phosphatidylglycerol synthase (n-C12:0), EC 2.7.8.5
   CDP-1,2-didodecanoylglycerol + Glycerol 3-phosphate => CMP + H+ + Phosphatidylglycerophosphate (didodecanoyl, n-C12:0)  (cytosol)
   Genes: WP_026783099.1 or WP_026784345.1

8. Phosphatidylserine syntase (n-C12:0), EC 2.7.8.8
   CDP-1,2-didodecanoylglycerol + L-Serine => CMP + H+ + Phosphatidylserine (didodecanoyl, n-C12:0)  (cytosol)

9. Phosphatidylserine decarboxylase (n-C12:0), EC 4.1.1.65
   H+ + Phosphatidylserine (didodecanoyl, n-C12:0) => CO2 + Phosphatidylethanolamine (didodecanoyl, n-C12:0)  (cytosol)

10. Acyl-(acyl carrier protein):phosphate acyltransferase (C14:0)
   H+ + Myristoyl-ACP (n-C14:0ACP) + Phosphate => Acyl carrier protein + Tetradecanoyl-phosphate (n-C14:0)  (cytosol)
   Genes: WP_026784606.1 or (WP_026782996.1 and WP_026784606.1)

11. Acyl-phosphate:glycerol-3-phosphate acyltransferase (C14:0)
   Glycerol 3-phosphate + Tetradecanoyl-phosphate (n-C14:0) => 1-tetradecanoyl-sn-glycerol 3-phosphate + H+ + Phosphate  (cytosol)
   Genes: WP_053239670.1

12. 1-tetradecanoyl-sn-glycerol 3-phosphate O-acyltransferase (n-C14:0), EC 2.3.1.51
   1-tetradecanoyl-sn-glycerol 3-phosphate + Myristoyl-ACP (n-C14:0ACP) => Acyl carrier protein + 1,2-ditetradecanoyl-sn-glycerol 3-phosphate  (cytosol)
   Genes: WP_026783846.1 or WP_036789361.1

13. CDP-diacylglycerol synthetase (n-C14:0), EC 2.7.7.41
   CTP + H+ + 1,2-ditetradecanoyl-sn-glycerol 3-phosphate => CDP-1,2-ditetradecanoylglycerol + Diphosphate  (cytosol)
   Genes: WP_026782094.1

14. Phosphatidylglycerol synthase (n-C14:0)
   CDP-1,2-ditetradecanoylglycerol + Glycerol 3-phosphate => CMP + H+ + Phosphatidylglycerophosphate (ditetradecanoyl, n-C14:0)  (cytosol)
   Genes: WP_026783099.1 or WP_026784345.1

15. Acyl-(acyl carrier protein):phosphate acyltransferase (C14:1)
   H+ + Phosphate + Cis-tetradec-7-enoyl-[acyl-carrier protein] (n-C14:1) => Acyl carrier protein + Tetradecanoyl-phosphate (n-C14:1)  (cytosol)
   Genes: WP_026784606.1 or (WP_026782996.1 and WP_026784606.1)

16. Acyl-phosphate:glycerol-3-phosphate acyltransferase (C14:1)
   Glycerol 3-phosphate + Tetradecanoyl-phosphate (n-C14:1) => 1-tetradec-7-enoyl-sn-glycerol 3-phosphate + H+ + Phosphate  (cytosol)
   Genes: WP_053239670.1

17. 1-tetradec-7-enoyl-sn-glycerol 3-phosphate O-acyltransferase (n-C14:1), EC 2.3.1.51
   1-tetradec-7-enoyl-sn-glycerol 3-phosphate + Cis-tetradec-7-enoyl-[acyl-carrier protein] (n-C14:1) => Acyl carrier protein + 1,2-ditetradec-7-enoyl-sn-glycerol 3-phosphate  (cytosol)
   Genes: WP_026783846.1 or WP_036789361.1

18. CDP-diacylglycerol synthetase (n-C14:1), EC 2.7.7.41
   CTP + H+ + 1,2-ditetradec-7-enoyl-sn-glycerol 3-phosphate => CDP-1,2-ditetradec-7-enoylglycerol + Diphosphate  (cytosol)
   Genes: WP_026782094.1

19. Phosphatidylglycerol synthase (n-C14:1)
   CDP-1,2-ditetradec-7-enoylglycerol + Glycerol 3-phosphate => CMP + H+ + Phosphatidylglycerophosphate (ditetradec-7-enoyl, n-C14:1)  (cytosol)
   Genes: WP_026783099.1 or WP_026784345.1

20. Phosphatidylserine syntase (n-C14:1)
   CDP-1,2-ditetradec-7-enoylglycerol + L-Serine => CMP + H+ + Phosphatidylserine (ditetradec-7-enoyl, n-C14:1)  (cytosol)

21. Phosphatidylserine decarboxylase (n-C14:1)
   H+ + Phosphatidylserine (ditetradec-7-enoyl, n-C14:1) => CO2 + Phosphatidylethanolamine (ditetradec-7-enoyl, n-C14:1)  (cytosol)

22. Acyl-(acyl carrier protein):phosphate acyltransferase (C16:0)
   H+ + Palmitoyl-ACP (n-C16:0ACP) + Phosphate => Acyl carrier protein + Hexadecanoyl-phosphate (n-C16:0)  (cytosol)
   Genes: WP_026784606.1 or (WP_026782996.1 and WP_026784606.1)

23. Acyl-phosphate:glycerol-3-phosphate acyltransferase (C16:0)
   Glycerol 3-phosphate + Hexadecanoyl-phosphate (n-C16:0) => 1-hexadecanoyl-sn-glycerol 3-phosphate + H+ + Phosphate  (cytosol)
   Genes: WP_053239670.1

24. 1-hexadecanoyl-sn-glycerol 3-phosphate O-acyltransferase (n-C16:0), EC 2.3.1.51
   1-hexadecanoyl-sn-glycerol 3-phosphate + Palmitoyl-ACP (n-C16:0ACP) => Acyl carrier protein + 1,2-dihexadecanoyl-sn-glycerol 3-phosphate  (cytosol)
   Genes: WP_026783846.1 or WP_036789361.1

25. CDP-diacylglycerol synthetase (n-C16:0), EC 2.7.7.41
   CTP + H+ + 1,2-dihexadecanoyl-sn-glycerol 3-phosphate => CDP-1,2-dihexadecanoylglycerol + Diphosphate  (cytosol)
   Genes: WP_026782094.1

26. Phosphatidylglycerol synthase (n-C16:0), EC 2.7.8.5
   CDP-1,2-dihexadecanoylglycerol + Glycerol 3-phosphate => CMP + H+ + Phosphatidylglycerophosphate (dihexadecanoyl, n-C16:0)  (cytosol)
   Genes: WP_026783099.1 or WP_026784345.1

27. Phosphatidylserine syntase (n-C16:0), EC 2.7.8.8
   CDP-1,2-dihexadecanoylglycerol + L-Serine => CMP + H+ + Phosphatidylserine (dihexadecanoyl, n-C16:0)  (cytosol)
   Genes: WP_084798354.1

28. Phosphatidylserine decarboxylase (n-C16:0), EC 4.1.1.65
   H+ + Phosphatidylserine (dihexadecanoyl, n-C16:0) => CO2 + Phosphatidylethanolamine (dihexadecanoyl, n-C16:0)  (cytosol)
   Genes: WP_026782947.1

29. Acyl-(acyl carrier protein):phosphate acyltransferase (C16:1)
   H+ + Cis-hexadec-9-enoyl-[acyl-carrier protein] (n-C16:1) + Phosphate => Acyl carrier protein + Hexadecanoyl-phosphate (n-C16:1)  (cytosol)
   Genes: WP_026784606.1 or (WP_026782996.1 and WP_026784606.1)

30. Acyl-phosphate:glycerol-3-phosphate acyltransferase (C16:1)
   Glycerol 3-phosphate + Hexadecanoyl-phosphate (n-C16:1) => 1-hexadec-9-enoyl-sn-glycerol 3-phosphate + H+ + Phosphate  (cytosol)
   Genes: WP_053239670.1

31. 1-hexadec-7-enoyl-sn-glycerol 3-phosphate O-acyltransferase (n-C16:1), EC 2.3.1.51
   1-hexadec-9-enoyl-sn-glycerol 3-phosphate + Cis-hexadec-9-enoyl-[acyl-carrier protein] (n-C16:1) => Acyl carrier protein + 1,2-dihexadec-9-enoyl-sn-glycerol 3-phosphate  (cytosol)
   Genes: WP_026783846.1 or WP_036789361.1

32. CDP-diacylglycerol synthetase (n-C16:1), EC 2.7.7.41
   CTP + H+ + 1,2-dihexadec-9-enoyl-sn-glycerol 3-phosphate => CDP-1,2-dihexadec-9-enoylglycerol + Diphosphate  (cytosol)
   Genes: WP_026782094.1

33. Phosphatidylglycerol synthase (n-C16:1), EC 2.7.8.5
   CDP-1,2-dihexadec-9-enoylglycerol + Glycerol 3-phosphate => CMP + H+ + Phosphatidylglycerophosphate (dihexadec-9-enoyl, n-C16:1)  (cytosol)
   Genes: WP_026783099.1 or WP_026784345.1

34. Acyl-(acyl carrier protein):phosphate acyltransferase (C18:0)
   H+ + Octadecanoyl-ACP (n-C18:0ACP) + Phosphate => Acyl carrier protein + Octadecanoyl-phosphate (n-C18:0)  (cytosol)
   Genes: WP_026784606.1 or (WP_026782996.1 and WP_026784606.1)

35. Acyl-phosphate:glycerol-3-phosphate acyltransferase (C18:0)
   Glycerol 3-phosphate + Octadecanoyl-phosphate (n-C18:0) => 1-octadecanoyl-sn-glycerol 3-phosphate + H+ + Phosphate  (cytosol)
   Genes: WP_053239670.1

36. 1-octadecanoyl-sn-glycerol 3-phosphate O-acyltransferase (n-C18:0), EC 2.3.1.51
   1-octadecanoyl-sn-glycerol 3-phosphate + Octadecanoyl-ACP (n-C18:0ACP) => Acyl carrier protein + 1,2-dioctadecanoyl-sn-glycerol 3-phosphate  (cytosol)
   Genes: WP_026783846.1 or WP_036789361.1

37. CDP-diacylglycerol synthetase (n-C18:0), EC 2.7.7.41
   CTP + H+ + 1,2-dioctadecanoyl-sn-glycerol 3-phosphate => CDP-1,2-dioctadecanoylglycerol + Diphosphate  (cytosol)
   Genes: WP_026782094.1

38. Phosphatidylglycerol synthase (n-C18:0), EC 2.7.8.5
   CDP-1,2-dioctadecanoylglycerol + Glycerol 3-phosphate => CMP + H+ + Phosphatidylglycerophosphate (dioctadecanoyl, n-C18:0)  (cytosol)
   Genes: WP_026783099.1 or WP_026784345.1

39. Phosphatidylserine syntase (n-C18:0), EC 2.7.8.8
   CDP-1,2-dioctadecanoylglycerol + L-Serine => CMP + H+ + Phosphatidylserine (dioctadecanoyl, n-C18:0)  (cytosol)
   Genes: WP_084798354.1

40. Phosphatidylserine decarboxylase (n-C18:0), EC 4.1.1.65
   H+ + Phosphatidylserine (dioctadecanoyl, n-C18:0) => CO2 + Phosphatidylethanolamine (dioctadecanoyl, n-C18:0)  (cytosol)
   Genes: WP_026782947.1

41. Acyl-(acyl carrier protein):phosphate acyltransferase (C18:1)
   H+ + Cis-octadec-11-enoyl-[acyl-carrier protein] (n-C18:1) + Phosphate => Acyl carrier protein + Octadecanoyl-phosphate (n-C18:1)  (cytosol)
   Genes: WP_026784606.1 or (WP_026782996.1 and WP_026784606.1)

42. Acyl-phosphate:glycerol-3-phosphate acyltransferase (C18:1)
   Glycerol 3-phosphate + Octadecanoyl-phosphate (n-C18:1) => 1-octadec-11-enoyl-sn-glycerol 3-phosphate + H+ + Phosphate  (cytosol)
   Genes: WP_053239670.1

43. 1-octadec-7-enoyl-sn-glycerol 3-phosphate O-acyltransferase (n-C18:1), EC 2.3.1.51
   1-octadec-11-enoyl-sn-glycerol 3-phosphate + Cis-octadec-11-enoyl-[acyl-carrier protein] (n-C18:1) => Acyl carrier protein + 1,2-dioctadec-11-enoyl-sn-glycerol 3-phosphate  (cytosol)
   Genes: WP_026783846.1 or WP_036789361.1

44. CDP-diacylglycerol synthetase (n-C18:1), EC 2.7.7.41
   CTP + H+ + 1,2-dioctadec-11-enoyl-sn-glycerol 3-phosphate => CDP-1,2-dioctadec-11-enoylglycerol + Diphosphate  (cytosol)
   Genes: WP_026782094.1

45. Phosphatidylglycerol synthase (n-C18:1), EC 2.7.8.5
   CDP-1,2-dioctadec-11-enoylglycerol + Glycerol 3-phosphate => CMP + H+ + Phosphatidylglycerophosphate (dioctadec-11-enoyl, n-C18:1)  (cytosol)
   Genes: WP_026783099.1 or WP_026784345.1

46. Lysophospholipase L2 (2-acylglycerophosphoethanolamine, n-C12:0)
   2-Acyl-sn-glycero-3-phosphoethanolamine (n-C12:0) + H2O => Dodecanoate (n-C12:0) + Sn-Glycero-3-phosphoethanolamine + H+  (cytosol)
   Genes: WP_053239857.1

47. 2-acyl-glycerophospho-ethanolamine acyltransferase (n-C12:0)
   2-Acyl-sn-glycero-3-phosphoethanolamine (n-C12:0) + ATP + Dodecanoate (n-C12:0) => AMP + Phosphatidylethanolamine (didodecanoyl, n-C12:0) + Diphosphate  (cytosol)
   Genes: WP_053239633.1

48. 2-acyl-glycerophospho-glycerol acyltransferase (n-C12:0)
   2-Acyl-sn-glycero-3-phosphoglycerol (n-C12:0) + ATP + Dodecanoate (n-C12:0) => AMP + Phosphatidylglycerol (didodecanoyl, n-C12:0) + Diphosphate  (cytosol)
   Genes: WP_053239633.1

49. Glycerophosphodiester phosphodiesterase (Glycerophosphoethanolamine), EC 3.1.4.46
   Sn-Glycero-3-phosphoethanolamine + H2O => Ethanolamine + Glycerol 3-phosphate + H+  (cytosol)
   Genes: WP_026782958.1

50. Glycerol-3-phosphate dehydrogenase (NAD), EC 1.1.1.94
   Glycerol 3-phosphate + NAD+ <=> Dihydroxyacetone phosphate + H+ + NADH  (cytosol)
   Genes: WP_026783781.1 or WP_053240016.1

51. Lysophospholipase L2 (2-acylglycerophosphoethanolamine, n-C14:1)
   2-Acyl-sn-glycero-3-phosphoethanolamine (n-C14:1) + H2O => Sn-Glycero-3-phosphoethanolamine + H+ + Tetradecenoate (n-C14:1)  (cytosol)
   Genes: WP_053239857.1

52. 2-acyl-glycerophospho-ethanolamine acyltransferase (n-C14:1)
   2-Acyl-sn-glycero-3-phosphoethanolamine (n-C14:1) + ATP + Tetradecenoate (n-C14:1) => AMP + Phosphatidylethanolamine (ditetradec-7-enoyl, n-C14:1) + Diphosphate  (cytosol)
   Genes: WP_053239633.1

53. 2-acyl-glycerophospho-glycerol acyltransferase (n-C14:1)
   2-Acyl-sn-glycero-3-phosphoglycerol (n-C14:1) + ATP + Tetradecenoate (n-C14:1) => AMP + Phosphatidylglycerol (ditetradec-7-enoyl, n-C14:1) + Diphosphate  (cytosol)
   Genes: WP_053239633.1

54. Lysophospholipase L2 (2-acylglycerophosphoethanolamine, n-C16:0), EC 3.1.1.5
   2-Acyl-sn-glycero-3-phosphoethanolamine (n-C16:0) + H2O => Sn-Glycero-3-phosphoethanolamine + H+ + Hexadecanoate (n-C16:0)  (cytosol)
   Genes: WP_053239857.1

55. 2-acyl-glycerophospho-ethanolamine acyltransferase (n-C16:0), EC 2.3.1.40
   2-Acyl-sn-glycero-3-phosphoethanolamine (n-C16:0) + ATP + Hexadecanoate (n-C16:0) => AMP + Phosphatidylethanolamine (dihexadecanoyl, n-C16:0) + Diphosphate  (cytosol)
   Genes: WP_053239633.1

56. 2-acyl-glycerophospho-glycerol acyltransferase (n-C16:0)
   2-Acyl-sn-glycero-3-phosphoglycerol (n-C16:0) + ATP + Hexadecanoate (n-C16:0) => AMP + Phosphatidylglycerol (dihexadecanoyl, n-C16:0) + Diphosphate  (cytosol)
   Genes: WP_053239633.1

57. Lysophospholipase L2 (2-acylglycerophosphoethanolamine, n-C18:0), EC 3.1.1.5
   2-Acyl-sn-glycero-3-phosphoethanolamine (n-C18:0) + H2O => Sn-Glycero-3-phosphoethanolamine + H+ + Octadecanoate (n-C18:0)  (cytosol)
   Genes: WP_053239857.1

58. 2-acyl-glycerophospho-ethanolamine acyltransferase (n-C18:0), EC 2.3.1.40
   2-Acyl-sn-glycero-3-phosphoethanolamine (n-C18:0) + ATP + Octadecanoate (n-C18:0) => AMP + Phosphatidylethanolamine (dioctadecanoyl, n-C18:0) + Diphosphate  (cytosol)
   Genes: WP_053239633.1

59. 2-acyl-glycerophospho-glycerol acyltransferase (n-C18:0)
   2-Acyl-sn-glycero-3-phosphoglycerol (n-C18:0) + ATP + Octadecanoate (n-C18:0) => AMP + Phosphatidylglycerol (dioctadecanoyl, n-C18:0) + Diphosphate  (cytosol)
   Genes: WP_053239633.1

60. Lysophospholipase L2 (2-acylglycerophosphoglycerol, n-C12:0)
   2-Acyl-sn-glycero-3-phosphoglycerol (n-C12:0) + H2O => Dodecanoate (n-C12:0) + Glycerophosphoglycerol + H+  (cytosol)
   Genes: WP_053239857.1

61. Glycerophosphodiester phosphodiesterase (Glycerophosphoglycerol), EC 3.1.4.46
   Glycerophosphoglycerol + H2O => Glycerol + Glycerol 3-phosphate + H+  (cytosol)
   Genes: WP_026782958.1

62. Lysophospholipase L2 (2-acylglycerophosphoglycerol, n-C14:1)
   2-Acyl-sn-glycero-3-phosphoglycerol (n-C14:1) + H2O => Glycerophosphoglycerol + H+ + Tetradecenoate (n-C14:1)  (cytosol)
   Genes: WP_053239857.1

63. Lysophospholipase L2 (2-acylglycerophosphoglycerol, n-C16:0)
   2-Acyl-sn-glycero-3-phosphoglycerol (n-C16:0) + H2O => Glycerophosphoglycerol + H+ + Hexadecanoate (n-C16:0)  (cytosol)
   Genes: WP_053239857.1

64. Lysophospholipase L2 (2-acylglycerophosphoglycerol, n-C16:1)
   2-Acyl-sn-glycero-3-phosphoglycerol (n-C16:1) + H2O => Glycerophosphoglycerol + H+ + Hexadecenoate (n-C16:1)  (cytosol)
   Genes: WP_053239857.1

65. 2-acyl-glycerophospho-ethanolamine acyltransferase (n-C16:1)
   2-Acyl-sn-glycero-3-phosphoethanolamine (n-C16:1) + ATP + Hexadecenoate (n-C16:1) => AMP + Phosphatidylethanolamine (dihexadec-9enoyl, n-C16:1) + Diphosphate  (cytosol)
   Genes: WP_053239633.1

66. 2-acyl-glycerophospho-glycerol acyltransferase (n-C16:1)
   2-Acyl-sn-glycero-3-phosphoglycerol (n-C16:1) + ATP + Hexadecenoate (n-C16:1) => AMP + Phosphatidylglycerol (dihexadec-9-enoyl, n-C16:1) + Diphosphate  (cytosol)
   Genes: WP_053239633.1

67. Lysophospholipase L2 (2-acylglycerophosphoglycerol, n-C18:0)
   2-Acyl-sn-glycero-3-phosphoglycerol (n-C18:0) + H2O => Glycerophosphoglycerol + H+ + Octadecanoate (n-C18:0)  (cytosol)
   Genes: WP_053239857.1

68. Lysophospholipase L2 (2-acylglycerophosphoglycerol, n-C18:1)
   2-Acyl-sn-glycero-3-phosphoglycerol (n-C18:1) + H2O => Glycerophosphoglycerol + H+ + Octadecenoate (n-C18:1)  (cytosol)
   Genes: WP_053239857.1

69. 2-acyl-glycerophospho-ethanolamine acyltransferase (n-C18:1)
   2-Acyl-sn-glycero-3-phosphoethanolamine (n-C18:1) + ATP + Octadecenoate (n-C18:1) => AMP + Phosphatidylethanolamine (dioctadec-11-enoyl, n-C18:1) + Diphosphate  (cytosol)
   Genes: WP_053239633.1

70. 2-acyl-glycerophospho-glycerol acyltransferase (n-C18:1)
   2-Acyl-sn-glycero-3-phosphoglycerol (n-C18:1) + ATP + Octadecenoate (n-C18:1) => AMP + Phosphatidylglycerol (dioctadec-11-enoyl, n-C18:1) + Diphosphate  (cytosol)
   Genes: WP_053239633.1

71. Phosphatidylglycerol phosphate phosphatase (periplasm, n-C14:0), EC 3.1.3.27
   H2O + Phosphatidylglycerophosphate (didodecanoyl, n-C12:0) => Phosphatidylglycerol (didodecanoyl, n-C12:0) + Phosphate  (periplasm)

72. Cardiolipin synthase (periplasmic, n-C12:0)
   2 Phosphatidylglycerol (didodecanoyl, n-C12:0) <=> Cardiolipin (tetradodecanoyl, n-C12:0) + Glycerol  (periplasm)
   Genes: WP_084798668.1

73. Cardiolipin hydrolase (periplasm, n-C12:0)
   Cardiolipin (tetradodecanoyl, n-C12:0) + H2O => H+ + 1,2-didodecanoyl-sn-glycerol 3-phosphate + Phosphatidylglycerol (didodecanoyl, n-C12:0)  (periplasm)

74. Phospholipase A2 (phosphatidate, n-C12:0) (periplasm), EC 3.1.1.4
   H2O + 1,2-didodecanoyl-sn-glycerol 3-phosphate => 1-dodecanoyl-sn-glycerol 3-phosphate + Dodecanoate (n-C12:0) + H+  (periplasm)

75. Lysophospholipase L1 (2-acylglycerophosphotidate, n-C12:0) (periplasm), EC 3.1.1.5
   1-dodecanoyl-sn-glycerol 3-phosphate + H2O => Dodecanoate (n-C12:0) + Glycerol 3-phosphate + H+  (periplasm)
   Genes: WP_026783814.1

76. Phospholipase A1 (phosphatidylglycerol, n-C12:0) (periplasm)
   H2O + Phosphatidylglycerol (didodecanoyl, n-C12:0) => 2-Acyl-sn-glycero-3-phosphoglycerol (n-C12:0) + Dodecanoate (n-C12:0) + H+  (periplasm)

77. Phospholipase A2 (phosphatidylglycerol, n-C12:0) (periplasm)
   H2O + Phosphatidylglycerol (didodecanoyl, n-C12:0) => 1-Acyl-sn-glycero-3-phosphoglycerol (n-C12:0) + Dodecanoate (n-C12:0) + H+  (periplasm)

78. Lysophospholipase L1 (2-acylglycerophosphoglycerol, n-C12:0) (periplasm)
   1-Acyl-sn-glycero-3-phosphoglycerol (n-C12:0) + H2O => Dodecanoate (n-C12:0) + Glycerophosphoglycerol + H+  (periplasm)
   Genes: WP_026783814.1

79. Cardiolipin synthase (periplasmic, n-C14:0)
   2 Phosphatidylglycerol (ditetradecanoyl, n-C14:0) <=> Cardiolipin (tetratetradecanoyl, n-C14:0) + Glycerol  (periplasm)
   Genes: WP_084798668.1

80. Cardiolipin hydrolase (periplasm, n-C14:0)
   Cardiolipin (tetratetradecanoyl, n-C14:0) + H2O => H+ + 1,2-ditetradecanoyl-sn-glycerol 3-phosphate + Phosphatidylglycerol (ditetradecanoyl, n-C14:0)  (periplasm)

81. Phospholipase A2 (phosphatidate, n-C14:0) (periplasm), EC 3.1.1.4
   H2O + 1,2-ditetradecanoyl-sn-glycerol 3-phosphate => 1-tetradecanoyl-sn-glycerol 3-phosphate + H+ + Tetradecanoate (n-C14:0)  (periplasm)

82. Lysophospholipase L1 (2-acylglycerophosphotidate, n-C14:0) (periplasm), EC 3.1.1.5
   1-tetradecanoyl-sn-glycerol 3-phosphate + H2O => Glycerol 3-phosphate + H+ + Tetradecanoate (n-C14:0)  (periplasm)
   Genes: WP_026783814.1

83. Phospholipase A1 (phosphatidylglycerol, n-C14:0) (periplasm)
   H2O + Phosphatidylglycerol (ditetradecanoyl, n-C14:0) => 2-Acyl-sn-glycero-3-phosphoglycerol (n-C14:0) + H+ + Tetradecanoate (n-C14:0)  (periplasm)

84. Cardiolipin synthase (periplasmic, n-C14:1)
   2 Phosphatidylglycerol (ditetradec-7-enoyl, n-C14:1) <=> Cardiolipin (tetratetradec-7-enoyl, n-C14:1) + Glycerol  (periplasm)
   Genes: WP_084798668.1

85. Cardiolipin hydrolase (periplasm, n-C14:1)
   Cardiolipin (tetratetradec-7-enoyl, n-C14:1) + H2O => H+ + 1,2-ditetradec-7-enoyl-sn-glycerol 3-phosphate + Phosphatidylglycerol (ditetradec-7-enoyl, n-C14:1)  (periplasm)

86. Phospholipase A2 (phosphatidate, n-C14:1) (periplasm), EC 3.1.1.4
   H2O + 1,2-ditetradec-7-enoyl-sn-glycerol 3-phosphate => 1-tetradec-7-enoyl-sn-glycerol 3-phosphate + H+ + Tetradecenoate (n-C14:1)  (periplasm)

87. Lysophospholipase L1 (2-acylglycerophosphotidate, n-C14:1) (periplasm), EC 3.1.1.5
   1-tetradec-7-enoyl-sn-glycerol 3-phosphate + H2O => Glycerol 3-phosphate + H+ + Tetradecenoate (n-C14:1)  (periplasm)
   Genes: WP_026783814.1

88. Phospholipase A1 (phosphatidylglycerol, n-C14:1) (periplasm)
   H2O + Phosphatidylglycerol (ditetradec-7-enoyl, n-C14:1) => 2-Acyl-sn-glycero-3-phosphoglycerol (n-C14:1) + H+ + Tetradecenoate (n-C14:1)  (periplasm)

89. Cardiolipin synthase (periplasmic, n-C16:0)
   2 Phosphatidylglycerol (dihexadecanoyl, n-C16:0) <=> Cardiolipin (tetrahexadecanoyl, n-C16:0) + Glycerol  (periplasm)
   Genes: WP_084798668.1

90. Cardiolipin hydrolase (periplasm, n-C16:0)
   Cardiolipin (tetrahexadecanoyl, n-C16:0) + H2O => H+ + 1,2-dihexadecanoyl-sn-glycerol 3-phosphate + Phosphatidylglycerol (dihexadecanoyl, n-C16:0)  (periplasm)

91. Phospholipase A2 (phosphatidate, n-C16:0) (periplasm), EC 3.1.1.4
   H2O + 1,2-dihexadecanoyl-sn-glycerol 3-phosphate => 1-hexadecanoyl-sn-glycerol 3-phosphate + H+ + Hexadecanoate (n-C16:0)  (periplasm)

92. Lysophospholipase L1 (2-acylglycerophosphotidate, n-C16:0) (periplasm), EC 3.1.1.5
   1-hexadecanoyl-sn-glycerol 3-phosphate + H2O => Glycerol 3-phosphate + H+ + Hexadecanoate (n-C16:0)  (periplasm)
   Genes: WP_026783814.1

93. Phospholipase A1 (phosphatidylglycerol, n-C16:0) (periplasm)
   H2O + Phosphatidylglycerol (dihexadecanoyl, n-C16:0) => 2-Acyl-sn-glycero-3-phosphoglycerol (n-C16:0) + H+ + Hexadecanoate (n-C16:0)  (periplasm)

94. Cardiolipin synthase (periplasmic, n-C16:1)
   2 Phosphatidylglycerol (dihexadec-9-enoyl, n-C16:1) <=> Cardiolipin (tetrahexadec-9-enoyl, n-C16:1) + Glycerol  (periplasm)
   Genes: WP_084798668.1

95. Cardiolipin hydrolase (periplasm, n-C16:1)
   Cardiolipin (tetrahexadec-9-enoyl, n-C16:1) + H2O => H+ + 1,2-dihexadec-9-enoyl-sn-glycerol 3-phosphate + Phosphatidylglycerol (dihexadec-9-enoyl, n-C16:1)  (periplasm)

96. Phospholipase A2 (phosphatidate, n-C16:1) (periplasm)
   H2O + 1,2-dihexadec-9-enoyl-sn-glycerol 3-phosphate => 1-hexadec-9-enoyl-sn-glycerol 3-phosphate + H+ + Hexadecenoate (n-C16:1)  (periplasm)

97. Lysophospholipase L1 (2-acylglycerophosphotidate, n-C16:1) (periplasm)
   1-hexadec-9-enoyl-sn-glycerol 3-phosphate + H2O => Glycerol 3-phosphate + H+ + Hexadecenoate (n-C16:1)  (periplasm)
   Genes: WP_026783814.1

98. Phospholipase A1 (phosphatidylglycerol, n-C16:1) (periplasm)
   H2O + Phosphatidylglycerol (dihexadec-9-enoyl, n-C16:1) => 2-Acyl-sn-glycero-3-phosphoglycerol (n-C16:1) + H+ + Hexadecenoate (n-C16:1)  (periplasm)

99. Cardiolipin synthase (periplasmic, n-C18:0)
   2 Phosphatidylglycerol (dioctadecanoyl, n-C18:0) <=> Cardiolipin (tetraoctadecanoyl, n-C18:0) + Glycerol  (periplasm)
   Genes: WP_084798668.1

100. Cardiolipin hydrolase (periplasm, n-C18:0)
   Cardiolipin (tetraoctadecanoyl, n-C18:0) + H2O => H+ + 1,2-dioctadecanoyl-sn-glycerol 3-phosphate + Phosphatidylglycerol (dioctadecanoyl, n-C18:0)  (periplasm)

101. Phospholipase A2 (phosphatidate, n-C18:0) (periplasm), EC 3.1.1.4
   H2O + 1,2-dioctadecanoyl-sn-glycerol 3-phosphate => 1-octadecanoyl-sn-glycerol 3-phosphate + H+ + Octadecanoate (n-C18:0)  (periplasm)

102. Lysophospholipase L1 (2-acylglycerophosphotidate, n-C18:0) (periplasm), EC 3.1.1.5
   1-octadecanoyl-sn-glycerol 3-phosphate + H2O => Glycerol 3-phosphate + H+ + Octadecanoate (n-C18:0)  (periplasm)
   Genes: WP_026783814.1

103. Phospholipase A1 (phosphatidylglycerol, n-C18:0) (periplasm)
   H2O + Phosphatidylglycerol (dioctadecanoyl, n-C18:0) => 2-Acyl-sn-glycero-3-phosphoglycerol (n-C18:0) + H+ + Octadecanoate (n-C18:0)  (periplasm)

104. Cardiolipin synthase (periplasmic, n-C18:1)
   2 Phosphatidylglycerol (dioctadec-11-enoyl, n-C18:1) <=> Cardiolipin (tetraoctadec-11-enoyl, n-C18:1) + Glycerol  (periplasm)
   Genes: WP_084798668.1

105. Cardiolipin hydrolase (periplasm, n-C18:1)
   Cardiolipin (tetraoctadec-11-enoyl, n-C18:1) + H2O => H+ + 1,2-dioctadec-11-enoyl-sn-glycerol 3-phosphate + Phosphatidylglycerol (dioctadec-11-enoyl, n-C18:1)  (periplasm)

106. Phospholipase A2 (phosphatidate, n-C18:1) (periplasm)
   H2O + 1,2-dioctadec-11-enoyl-sn-glycerol 3-phosphate => 1-octadec-11-enoyl-sn-glycerol 3-phosphate + H+ + Octadecenoate (n-C18:1)  (periplasm)

107. Lysophospholipase L1 (2-acylglycerophosphotidate, n-C18:1) (periplasm)
   1-octadec-11-enoyl-sn-glycerol 3-phosphate + H2O => Glycerol 3-phosphate + H+ + Octadecenoate (n-C18:1)  (periplasm)
   Genes: WP_026783814.1

108. Phospholipase A1 (phosphatidylglycerol, n-C18:1) (periplasm)
   H2O + Phosphatidylglycerol (dioctadec-11-enoyl, n-C18:1) => 2-Acyl-sn-glycero-3-phosphoglycerol (n-C18:1) + H+ + Octadecenoate (n-C18:1)  (periplasm)

109. Phosphatidylglycerol phosphate phosphatase (periplasm, n-C14:0)
   H2O + Phosphatidylglycerophosphate (ditetradecanoyl, n-C14:0) => Phosphatidylglycerol (ditetradecanoyl, n-C14:0) + Phosphate  (periplasm)

110. Phosphatidylglycerol phosphate phosphatase (periplasm, n-C14:1)
   H2O + Phosphatidylglycerophosphate (ditetradec-7-enoyl, n-C14:1) => Phosphatidylglycerol (ditetradec-7-enoyl, n-C14:1) + Phosphate  (periplasm)

111. Phosphatidylglycerol phosphate phosphatase (periplasm, n-C16:0), EC 3.1.3.27
   H2O + Phosphatidylglycerophosphate (dihexadecanoyl, n-C16:0) => Phosphatidylglycerol (dihexadecanoyl, n-C16:0) + Phosphate  (periplasm)

112. Phosphatidylglycerol phosphate phosphatase (periplasm, n-C16:1), EC 3.1.3.27
   H2O + Phosphatidylglycerophosphate (dihexadec-9-enoyl, n-C16:1) => Phosphatidylglycerol (dihexadec-9-enoyl, n-C16:1) + Phosphate  (periplasm)

113. Phosphatidylglycerol phosphate phosphatase (periplasm, n-C18:0), EC 3.1.3.27
   H2O + Phosphatidylglycerophosphate (dioctadecanoyl, n-C18:0) => Phosphatidylglycerol (dioctadecanoyl, n-C18:0) + Phosphate  (periplasm)

114. Phosphatidylglycerol phosphate phosphatase (periplasm, n-C18:1), EC 3.1.3.27
   H2O + Phosphatidylglycerophosphate (dioctadec-11-enoyl, n-C18:1) => Phosphatidylglycerol (dioctadec-11-enoyl, n-C18:1) + Phosphate  (periplasm)

115. Phospholipase A1 (phosphatidylethanolamine, n-C12:0) (periplasm)
   H2O + Phosphatidylethanolamine (didodecanoyl, n-C12:0) => 2-Acyl-sn-glycero-3-phosphoethanolamine (n-C12:0) + Dodecanoate (n-C12:0) + H+  (periplasm)

116. Phospholipase A1 (phosphatidylethanolamine, n-C14:0) (periplasm)
   H2O + Phosphatidylethanolamine (ditetradecanoyl, n-C14:0) => 2-Acyl-sn-glycero-3-phosphoethanolamine (n-C14:0) + H+ + Tetradecanoate (n-C14:0)  (periplasm)

117. Phospholipase A1 (phosphatidylethanolamine, n-C14:1) (periplasm)
   H2O + Phosphatidylethanolamine (ditetradec-7-enoyl, n-C14:1) => 2-Acyl-sn-glycero-3-phosphoethanolamine (n-C14:1) + H+ + Tetradecenoate (n-C14:1)  (periplasm)

118. Phospholipase A1 (phosphatidylethanolamine, n-C16:1) (periplasm)
   H2O + Phosphatidylethanolamine (dihexadec-9enoyl, n-C16:1) => 2-Acyl-sn-glycero-3-phosphoethanolamine (n-C16:1) + H+ + Hexadecenoate (n-C16:1)  (periplasm)

119. Phospholipase A1 (phosphatidylethanolamine, n-C18:1) (periplasm)
   H2O + Phosphatidylethanolamine (dioctadec-11-enoyl, n-C18:1) => 2-Acyl-sn-glycero-3-phosphoethanolamine (n-C18:1) + H+ + Octadecenoate (n-C18:1)  (periplasm)

120. Phospholipase A2 (phosphatidylethanolamine, n-C16:0) (periplasm)
   H2O + Phosphatidylethanolamine (dihexadecanoyl, n-C16:0) => 1-Acyl-sn-glycero-3-phosphoethanolamine (n-C16:0) + H+ + Hexadecanoate (n-C16:0)  (periplasm)

121. Lysophospholipase L1 (2-acylglycerophosphoethanolamine, n-C16:0) (periplasm)
   1-Acyl-sn-glycero-3-phosphoethanolamine (n-C16:0) + H2O => Sn-Glycero-3-phosphoethanolamine + H+ + Hexadecanoate (n-C16:0)  (periplasm)
   Genes: WP_026783814.1

122. Phospholipase A2 (phosphatidylethanolamine, n-C18:0) (periplasm)
   H2O + Phosphatidylethanolamine (dioctadecanoyl, n-C18:0) => 1-Acyl-sn-glycero-3-phosphoethanolamine (n-C18:0) + H+ + Octadecanoate (n-C18:0)  (periplasm)

123. Lysophospholipase L1 (2-acylglycerophosphoethanolamine, n-C18:0) (periplasm)
   1-Acyl-sn-glycero-3-phosphoethanolamine (n-C18:0) + H2O => Sn-Glycero-3-phosphoethanolamine + H+ + Octadecanoate (n-C18:0)  (periplasm)
   Genes: WP_026783814.1

Genes: WP_053239633.1, WP_026784606.1, WP_026782996.1, WP_026783846.1, WP_036789361.1, WP_053239670.1, WP_084798668.1, WP_026782094.1, WP_026783781.1, WP_053240016.1, WP_026782958.1, WP_026783814.1, WP_053239857.1, WP_026783099.1, WP_026784345.1, WP_026782947.1, WP_084798354.1